Fatty acid elongation (odd-chain) in Heterocephalus glaber
Subsystem of 10181 (GEMsforTrophicLevels), a genome-scale metabolic model of Heterocephalus glaber. It holds 12 reactions and 17 genes.

- H+ + heptadecanoyl-CoA + malonyl-CoA => 3-oxononadecanoyl-CoA + CO2 + CoA in the cytosol. Very-Long-Chain 3-Oxoacyl Coenzyme A Synthase (EC 2.3.1.199), encoded by Elovl6 or Elovl4 or Elovl5 or Elovl3 or Elovl1 or Elovl2 or Elovl7. PMID 10479480.
- 3-oxononadecanoyl-CoA + H+ + NADPH => 3-hydroxynonadecanoyl-CoA + NADP+ in the cytosol. Very-Long-Chain 3-Oxoacyl Coenzyme A Reductase (EC 1.1.1.330), encoded by Hsd17b12. PMID 10479480.
- 3-hydroxynonadecanoyl-CoA => (2E)-nonadecenoyl-CoA + H2O in the cytosol. Very-Long-Chain (3R)-3-Hydroxyacyl Coenzyme A Dehydratase (EC 4.2.1.134), encoded by Hacd2 or ENSHGLG00000002802 or Hacd1 or Hacd3 or Higd2a or Hacd4. PMID 10479480.
- (2E)-nonadecenoyl-CoA + H+ + NADPH => NADP+ + nonadecanoyl-CoA in the cytosol. Very-Long-Chain Enoyl Coenzyme A Reductase (EC 1.3.1.93), encoded by ENSHGLG00000001103 or Tecrl or Tecr. PMID 10479480.
- H+ + malonyl-CoA + nonadecanoyl-CoA => 3-oxoheneicosanoyl-CoA + CO2 + CoA in the cytosol. Very-Long-Chain 3-Oxoacyl Coenzyme A Synthase (EC 2.3.1.199), encoded by Elovl6 or Elovl4 or Elovl5 or Elovl3 or Elovl1 or Elovl2 or Elovl7. PMID 10479480.
- 3-oxoheneicosanoyl-CoA + H+ + NADPH => 3-hydroxyheneicosanoyl-CoA + NADP+ in the cytosol. Very-Long-Chain 3-Oxoacyl Coenzyme A Reductase (EC 1.1.1.330), encoded by Hsd17b12. PMID 10479480.
- 3-hydroxyheneicosanoyl-CoA => (2E)-heneicosenoyl-CoA + H2O in the cytosol. Very-Long-Chain (3R)-3-Hydroxyacyl Coenzyme A Dehydratase (EC 4.2.1.134), encoded by Hacd2 or ENSHGLG00000002802 or Hacd1 or Hacd3 or Higd2a or Hacd4. PMID 10479480.
- (2E)-heneicosenoyl-CoA + H+ + NADPH => heneicosanoyl-CoA + NADP+ in the cytosol. Very-Long-Chain Enoyl Coenzyme A Reductase (EC 1.3.1.93), encoded by ENSHGLG00000001103 or Tecrl or Tecr. PMID 10479480.
- H+ + heneicosanoyl-CoA + malonyl-CoA => 3-oxotricosanoyl-CoA + CO2 + CoA in the cytosol. Very-Long-Chain 3-Oxoacyl Coenzyme A Synthase (EC 2.3.1.199), encoded by Elovl6 or Elovl4 or Elovl5 or Elovl3 or Elovl1 or Elovl2 or Elovl7. PMID 10479480.
- 3-oxotricosanoyl-CoA + H+ + NADPH => 3-hydroxytricosanoyl-CoA + NADP+ in the cytosol. Very-Long-Chain 3-Oxoacyl Coenzyme A Reductase (EC 1.1.1.330), encoded by Hsd17b12. PMID 10479480.
- 3-hydroxytricosanoyl-CoA => (2E)-tricosenoyl-CoA + H2O in the cytosol. Very-Long-Chain (3R)-3-Hydroxyacyl Coenzyme A Dehydratase (EC 4.2.1.134), encoded by Hacd2 or ENSHGLG00000002802 or Hacd1 or Hacd3 or Higd2a or Hacd4. PMID 10479480.
- (2E)-tricosenoyl-CoA + H+ + NADPH => NADP+ + tricosanoyl-CoA in the cytosol. Very-Long-Chain Enoyl Coenzyme A Reductase (EC 1.3.1.93), encoded by ENSHGLG00000001103 or Tecr. PMID 10479480.